Organism: Ananas comosus
Source: MapMan bin assignment (PLAZA 5.0)

Genes assigned to this bin (1):
- Aco018319

MapMan bin: RNA processing > organelle machinery > pre-mRNA splicing > plastidial RNA splicing > group-II intron splicing > cPTH splicing factor
Identifier: 16.11.4.1.1.10
Parent bin: RNA processing > organelle machinery > pre-mRNA splicing > plastidial RNA splicing > group-II intron splicing
